UDP-alpha-D-glucuronate biosynthesis in Corynebacterium aquilae DSM 44791

Class: Nucleotide-sugar biosynthesis. Proteins placed by automatic annotation (unreviewed entries).

Sub-pathway: UDP-alpha-D-glucuronate from UDP-alpha-D-glucose
Step 1 of 1: UDP-glucose 6-dehydrogenase (EC 1.1.1.22). Genes: CAQU_11525 (A0A1L7CID3)
  UDP-alpha-D-glucose + 2 NAD(+) + H2O = UDP-alpha-D-glucuronate + 2 NADH + 3 H(+) [RHEA:23596]
